Organism: Duganella fentianensis. Proteins placed by automatic annotation (unreviewed entries).

Sub-pathway: AMP from IMP
Step 1 of 2: adenylosuccinate synthase (EC 6.3.4.4). Genes: purA (GTP23_08345, A0A845HZU7)
  IMP + L-aspartate + GTP = N(6)-(1,2-dicarboxyethyl)-AMP + GDP + phosphate + 2 H(+) [RHEA:15753]
Step 2 of 2: adenylosuccinate lyase (EC 4.3.2.2). Genes: purB (GTP23_00330, A0A845HVF9)
  (2S)-2-[5-amino-1-(5-phospho-beta-D-ribosyl)imidazole-4-carboxamido]succinate = 5-amino-1-(5-phospho-beta-D-ribosyl)imidazole-4-carboxamide + fumarate [RHEA:23920]
  N(6)-(1,2-dicarboxyethyl)-AMP = fumarate + AMP [RHEA:16853]

Pathway: AMP biosynthesis via de novo pathway (purine metabolism) in Duganella fentianensis.
